Organism: Triticum dicoccoides
Source: MapMan bin assignment (PLAZA 5.0)

A1 (39):
LOC119280319, TRIDC3BG062950, LOC119286482, TRIDC3AG071000, TRIDC3BG027880, TRIDC3AG023990, LOC119341640, TRIDC1AG036690, LOC119281362, LOC119276563, LOC119276409, LOC119292397, TRIDC1AG039730, LOC119332608, LOC119356339, LOC119292513, LOC119306317, TRIDC1BG069760, LOC119283636, LOC119273554, LOC119324348, LOC119298422, TRIDC1BG069530, TRIDC3AG035260, LOC119268666,
LOC119341687, TRIDC1AG060800, TRIDC1BG045180, TRIDC1AG060660, TRIDC7BG036410, TRIDC3BG080940, LOC119294623, LOC119276291, TRIDC1BG045170, LOC119317309, TRIDC7AG045010, LOC119271615, LOC119268394, TRIDC3AG056290

A2 (48):
LOC119348716, TRIDC4BG049220, TRIDC4AG042170, TRIDC5BG008710, TRIDC3AG005270, LOC119342196, LOC119290960, TRIDC3BG005180, LOC119353716, TRIDC6AG000600, TRIDC5BG059020, LOC119290929, LOC119291554, LOC119284243, TRIDC4BG006780, TRIDC7BG057320, TRIDC1AG045120, LOC119321415, TRIDC5AG061110, TRIDC5AG055030, LOC119310199, LOC119362394, TRIDC2AG066730, LOC119288534, LOC119312781,
LOC119285176, LOC119339430, LOC119367489, LOC119287467, TRIDC2BG071860, LOC119312078, TRIDC7AG063670, TRIDC7AG070570, TRIDC6BG025440, TRIDC5BG078670, TRIDC6AG061540, LOC119284605, TRIDC7AG022010, TRIDC5AG007250, TRIDC7AG070560, TRIDC6AG019380, LOC119303423, LOC119363464, LOC119341786, LOC119327767, LOC119354299, LOC119285148, TRIDC3BG005220

C (8):
TRIDC3BG013660, TRIDC4AG054990, TRIDC4AG045760, TRIDC5AG069750, LOC119312602, LOC119270533, TRIDC3BG079720, TRIDC3AG009960

D (22):
TRIDC1BG039810, LOC119275287, LOC119276493, LOC119272441, LOC119294194, LOC119267398, TRIDC1BG020210, LOC119341936, LOC119311395, TRIDC1BG004860, TRIDC7AG075940, TRIDC1BG062860, TRIDC5BG037650, LOC119341502, LOC119331092, LOC119298455, TRIDC1AG014060, TRIDC1BG032720, LOC119290192, LOC119302716, LOC119297393, LOC119349274

MapMan bin: Lipid metabolism > lipid degradation > phospholipase activities
Identifier: 5.7.2
Parent bin: Lipid metabolism > lipid degradation
Child terms with annotated genes: Lipid metabolism > lipid degradation > phospholipase activities > phospholipase A1 activities (39); Lipid metabolism > lipid degradation > phospholipase activities > phospholipase A2 activities (48); Lipid metabolism > lipid degradation > phospholipase activities > phospholipase C activities (8); Lipid metabolism > lipid degradation > phospholipase activities > phospholipase D activities (22)
